# Glycerolipid metabolism - Streptococcus infantarius subsp. infantarius
KEGG pathway sif00561
Organism: Streptococcus infantarius subsp. infantarius (Prokaryotes > Bacteria > Bacilli > Streptococcus)
The steps and any description are KEGG's general ones. This genome's genes are matched to them by orthology.
Class: Metabolism > Lipid metabolism

## Reactions
* 1-Acyl-sn-glycerol 3-phosphate => Phosphatidate. Phosphatidate + CoA <=> 1-Acyl-sn-glycerol 3-phosphate + Acyl-CoA (R02241, EC 2.3.1.51). Catalysed by 1-acyl-sn-glycerol-3-phosphate acyltransferase: Sinf_0540.
* Acyl phosphate + sn-Glycerol 3-phosphate => 1-Acyl-sn-glycerol 3-phosphate. Acyl phosphate + sn-Glycerol 3-phosphate <=> 1-Acyl-sn-glycerol 3-phosphate + Orthophosphate (R12241, EC 2.3.1.275). Catalysed by acyl phosphate:glycerol-3-phosphate acyltransferase: Sinf_0741.
* 1,2-Diacyl-sn-glycerol => Phosphatidate. ATP + 1,2-Diacyl-sn-glycerol <=> ADP + Phosphatidate (R02240, EC 2.7.1.107). Catalysed by diacylglycerol kinase (ATP): Sinf_0609.
* Diglucosyldiacylglycerol => Glycerophosphoglycoglycerolipid. Phosphatidylglycerol + Diglucosyldiacylglycerol <=> 1,2-Diacyl-sn-glycerol + Glycerophosphoglycoglycerolipid (R05081, EC 2.7.8.20). Catalysed by lipoteichoic acid synthase: Sinf_1175.
* Digalactosyl-diacylglycerol => 1,2-Diacyl-3-beta-D-galactosyl-sn-glycerol. Digalactosyl-diacylglycerol + H2O <=> 1,2-Diacyl-3-beta-D-galactosyl-sn-glycerol + D-Galactose (R04470, EC 3.2.1.22). Catalysed by alpha-galactosidase: Sinf_0199.
* 1,2-Diacyl-sn-glycerol => 1,2-Diacyl-3-alpha-D-glucosyl-sn-glycerol. UDP-glucose + 1,2-Diacyl-sn-glycerol <=> UDP + 1,2-Diacyl-3-alpha-D-glucosyl-sn-glycerol (R10850, EC 2.4.1.337). Catalysed by 1,2-diacylglycerol 3-alpha-glucosyltransferase: Sinf_1420.
* 1,2-Diacyl-3-alpha-D-glucosyl-sn-glycerol => alpha-Kojibiosyldiacylglycerol. UDP-glucose + 1,2-Diacyl-3-alpha-D-glucosyl-sn-glycerol <=> UDP + alpha-Kojibiosyldiacylglycerol (R05164, EC 2.4.1.208). Catalysed by 1,2-diacylglycerol-3-alpha-glucose alpha-1,2-glucosyltransferase: Sinf_1421.
* alpha-Kojibiosyldiacylglycerol => Glycerophosphoglycoglycerolipid. Phosphatidylglycerol + alpha-Kojibiosyldiacylglycerol <=> 1,2-Diacyl-sn-glycerol + Glycerophosphoglycoglycerolipid (R10849, EC 2.7.8.20). Catalysed by lipoteichoic acid synthase: Sinf_1175.
* Glycerone => Glycerone phosphate. Phosphoenolpyruvate + Glycerone <=> Pyruvate + Glycerone phosphate (R01012, EC 2.7.1.121). Catalysed by phosphoenolpyruvate---glycerone phosphotransferase subunit DhaL: Sinf_0882; phosphoenolpyruvate---glycerone phosphotransferase subunit DhaM: Sinf_0883.
* D-Glycerate => 2-Phospho-D-glycerate. D-Glycerate + ATP <=> 2-Phospho-D-glycerate + ADP (R08572, EC 2.7.1.165). Catalysed by glycerate 2-kinase: glxK (Sinf_1269).
